A KEGG organism pathway
Organism: Botrytis cinerea (gray mold) (Eukaryotes > Fungi > Ascomycetes > Leotiomycetes)
Derived from the reference map by orthology, which does not show that the pathway is active here.

[Genes]
- Bcmrp4 (BCIN_02g07560): Bcmrp4 [K02967]
- Bcnam9 (BCIN_03g07920): Bcnam9 [K02986]
- BCIN_13g05510: Bcmrps5 [K02988]
- BCIN_08g00620: Bcmrp17 [K02990]
- Bcrsm7 (BCIN_03g04840): Bcrsm7 [K02992]
- BCIN_06g01270: Bcmrps8 [K02994]
- BCIN_03g05970: Bcmrps9 [K02996]
- BCIN_03g06270: Bcrsm10 [K02946]
- BCIN_11g02590: hypothetical protein [K02948]
- BCIN_12g00310: Bcmrps12 [K02950]
- Bcsws2 (BCIN_07g00830): Bcsws2 [K02952]
- Bcmrp2 (BCIN_06g01100): Bcmrp2 [K02954]
- BCIN_08g05120: Bcmrps16 [K02959]
- BCIN_15g00600: hypothetical protein [K02961]
- BCIN_09g04650: Bcrsm18 [K02963]
- BCIN_13g02850: Bcrsm19 [K02965]
- BCIN_01g00980: hypothetical protein [K02981]
- Bcrps3 (BCIN_10g05430): Bcrps3 [K02985]
- BCIN_03g06170: hypothetical protein [K02984]
- BCIN_01g01800: hypothetical protein [K02987]
- Bcrps5 (BCIN_03g00590): Bcrps5 [K02989]
- BCIN_04g05070: hypothetical protein [K02991]
- BCIN_10g04610: hypothetical protein [K02993]
- BCIN_04g05190: hypothetical protein [K02995]
- BCIN_01g02200: hypothetical protein [K02997]
- BCIN_14g04590: hypothetical protein [K02947]
- BCIN_06g00380: hypothetical protein [K02949]
- BCIN_03g07120: Bcrps12 [K02951]
- BCIN_06g05860: Bcrps13 [K02953]
- BCIN_03g06970: hypothetical protein [K02955]
- BCIN_02g03540: Bcrps15 [K02958]
- BCIN_03g07110: hypothetical protein [K02957]
- BCIN_03g06990: hypothetical protein [K02960]
- BCIN_12g01300: hypothetical protein [K02962]
- BCIN_10g04300: hypothetical protein [K02964]
- BCIN_03g03620: hypothetical protein [K02966]
- BCIN_02g06900: Bcrps20 [K02969]
- BCIN_05g08070: hypothetical protein [K02971]
- BCIN_04g05440: hypothetical protein [K02973]
- BCIN_14g02680: hypothetical protein [K02974]
- BCIN_03g00790: hypothetical protein [K02975]
- BCIN_02g06060: hypothetical protein [K02976]
- BCIN_06g02890: hypothetical protein [K02978]
- BCIN_02g06070: Bcrps31 [K02977]
- BCIN_01g06650: hypothetical protein [K02979]
- BCIN_08g00760: hypothetical protein [K02980]
- BCIN_09g04950: hypothetical protein [K02983]
- BCIN_05g05820: hypothetical protein [K02998]
- BCIN_04g03590: Bcmrpl1 [K02863]
- Bcrml2 (BCIN_11g04840): Bcrml2 [K02886]
- BCIN_14g02160: Bcmrpl9 [K02906]
- Bcyml6 (BCIN_08g03200): Bcyml6 [K02926]
- BCIN_16g04240: Bcmrpl7 [K02931]
- BCIN_13g01740: Bcmrpl6 [K02933]
- Bcmnp1 (BCIN_07g05610): Bcmnp1 [K02935]
- BCIN_11g04650: hypothetical protein [K02864]
- BCIN_12g03950: Bcmrpl19 [K02867]
- BCIN_03g06860: Bcmrpl23 [K02871]
- BCIN_08g00590: Bcmrpl10 [K02876]
- BCIN_04g05790: Bcmrpl8 [K02879]
- BCIN_15g02860: hypothetical protein [K02884]
- BCIN_02g04200: Bcmrpl49 [K02888]
- BCIN_12g06450: Bcmrp20 [K02892]
- BCIN_04g02740: hypothetical protein [K02895]
- Bcmrp7 (BCIN_02g02350): Bcmrp7 [K02899]
- BCIN_04g00070: Bcmrpl24 [K02902]
- BCIN_14g05160: Bcmrpl33 [K02907]
- BCIN_04g05930: hypothetical protein [K02911]
- BCIN_13g01280: hypothetical protein [K02913]
- BCIN_05g03850: hypothetical protein [K02914]
- BCIN_01g02340: hypothetical protein [K02919]
- Bcrpl3 (BCIN_14g02830): Bcrpl3 [K02925]
- BCIN_02g04220: hypothetical protein [K02930]
- Bcrpl5 (BCIN_14g04230): Bcrpl5 [K02932]
- BCIN_11g05900: hypothetical protein [K02934]
- BCIN_03g07630: hypothetical protein [K02937]
- BCIN_03g06530: hypothetical protein [K02936]
- BCIN_03g02530: hypothetical protein [K02938]
- BCIN_11g05920: hypothetical protein [K02940]
- BCIN_09g05590: Bcrpl10 [K02866]
- BCIN_03g01820: hypothetical protein [K02865]
- BCIN_01g09620: hypothetical protein [K02868]
- BCIN_10g04590: hypothetical protein [K02870]
- BCIN_06g03350: hypothetical protein [K02873]
- BCIN_10g01260: hypothetical protein [K02872]
- BCIN_09g03550: hypothetical protein [K02875]
- BCIN_14g04790: hypothetical protein [K02877]
- BCIN_10g04290: hypothetical protein [K02880]
- BCIN_04g01180: hypothetical protein [K02883]
- BCIN_05g01600: hypothetical protein [K02882]
- BCIN_04g00540: hypothetical protein [K02885]
- BCIN_01g02210: hypothetical protein [K02889]
- BCIN_14g04100: hypothetical protein [K02891]
- BCIN_05g02580: hypothetical protein [K02894]
- BCIN_03g07460: Bcrpl25 [K02893]
- BCIN_09g06480: hypothetical protein [K02896]
- BCIN_10g05890: hypothetical protein [K02896]
- BCIN_13g03600: hypothetical protein [K02898]
- BCIN_07g00520: hypothetical protein [K02901]
- BCIN_02g05140: Bcrpl28 [K02900]
- BCIN_16g04810: hypothetical protein [K02903]
- BCIN_10g03580: Bcrpl29 [K02905]
- BCIN_09g05600: Bcrpl30 [K02908]
- BCIN_05g06130: hypothetical protein [K02910]
- BCIN_08g02490: Bcrpl32 [K02912]
- BCIN_08g03530: hypothetical protein [K02915]
- BCIN_11g03280: hypothetical protein [K02918]
- BCIN_01g09660: hypothetical protein [K02917]
- BCIN_01g09350: hypothetical protein [K02920]
- BCIN_01g00770: hypothetical protein [K02922]
- BCIN_13g00830: hypothetical protein [K02921]
- BCIN_05g06070: Bcrpl38 [K02923]
- BCIN_03g01900: hypothetical protein [K02924]
- BCIN_07g01150: hypothetical protein [K02927]
- BCIN_09g02490: hypothetical protein [K02929]
- Bcrpp0 (BCIN_06g06330): Bcrpp0 [K02941]
- BCIN_04g04290: hypothetical protein [K02942]
- BCIN_02g03530: hypothetical protein [K02943]

The pathway described above: Ribosome - Botrytis cinerea (gray mold)
KEGG pathway bfu03010
Class: Genetic Information Processing > Translation
